Organism: Dioscorea rotundata

Inferred computationally, by protein orthology, from the curated rice pathway; names of forms and residue numbers follow that pathway's proteins.

Steps, following the curated links (steps without a link are placed after those that make their inputs):

Step 1: Branched-chain amino acid aminotransferase
Inputs: 2OG + L-Val
Outputs: KIV + L-Glu
Takes place in: cytosol
Catalyst: LOC120282373, branched-chain-amino-acid:2-oxoglutarate transaminase activity (EC 2.6.1.42)
Where:
  2OG = 2-oxoglutarate(2-)
  L-Val = L-valine zwitterion
  KIV = 3-methyl-2-oxobutanoate
  L-Glu = L-glutamate(1-)
Follows, from another pathway: dihydroxy-acid dehydratase
Next: step 2

Step 2: 3-methyl-2-oxobutanoate hydroxymethyltransferase
Inputs: 5,10-methylene-THF + KIV + H2O
Outputs: 2-dehydropantoate + THF
Takes place in: cytosol
Catalyst: 3-methyl-2-oxobutanoate hydroxymethyltransferase, 3-methyl-2-oxobutanoate hydroxymethyltransferase activity (EC 2.1.2.11)
Where:
  5,10-methylene-THF = (6R)-5,10-methylenetetrahydrofolic acid
  2-dehydropantoate = 2-dehydropantoic acid
  THF = (6S)-5,6,7,8-tetrahydrofolate(2-)
  3-methyl-2-oxobutanoate hydroxymethyltransferase = any of DRNTG_01741, DRNTG_01743

Step 3: Pantoate--beta-alanine ligase
Inputs: L-pantoate + b-Ala + ATP
Outputs: PanK + PPi + AMP
Takes place in: cytosol
Catalyst: DRNTG_20092, pantoate-beta-alanine ligase activity (EC 6.3.2.1)
Where:
  L-pantoate = (R)-pantoate
  b-Ala = beta-alanine zwitterion
  PanK = (R)-pantothenate
Leads on, in another pathway, to: Pantothenate kinase

Members (4): DRNTG_01741, DRNTG_01743, DRNTG_20092, LOC120282373

Pathway: Pantothenate biosynthesis II
Plant Reactome R-DRO-1119544; GO: pantothenate biosynthetic process (GO:0015940)

Parent pathway: Cofactor biosyntheses